# External stimuli response > toxic compounds > arsenic > arsenate reductase (HAC)

Organism: Schrenkiella parvula
Source: MapMan bin assignment (PLAZA 5.0)

Genes assigned to this bin (5):
- Sp2g30520
- Sp2g30650
- Sp3g30740
- Sp3g31310
- Sp7g33530

Identifier: 26.7.2.2
Parent bin: External stimuli response > toxic compounds > arsenic
